Amino Acid Metabolism in Sunxiuqinia elliptica CGMCC 1 9156
Subsystem of EMBL GEMs Sunxiuqinia elliptica CGMCC 1 9156, a genome-scale metabolic model of Sunxiuqinia elliptica CGMCC 1 9156. It holds 7 reactions and 5 genes.
The model file names no subsystems; reactions are grouped by the subsystem or pathway that their identifiers have in BiGG, VMH, KEGG or MetaCyc, so a group may be only a fragment of its pathway.

reaction | equation | compartment | EC | gene rule | PMID
L-alanine dehydrogenase | L-Alanine + H2O + NAD+ → H+ + NADH + Ammonium + Pyruvate | cytosol | 1.4.1.1 | WP_093918897.1 | -
Carboxyspermidine dehydrogenase | L-Aspartate 4-semialdehyde + H+ + NADPH + Putrescine → H2O + NADP+ + Carboxyspermidine | cytosol | 1.5.1.43 | WP_093920295.1 | -
Carboxynorspermidine decarboxylase | H+ + Carboxyspermidine → CO2 + Spermidine | cytosol | 4.1.1.96 | WP_093920533.1 | -
LL-diaminopimelate aminotransferase | LL-2,6-Diaminoheptanedioate + 2-Oxoglutarate → L-Glutamate + H+ + H2O + 2,3,4,5-Tetrahydrodipicolinate | cytosol | 2.6.1.83 | WP_093919033.1 | -
Phenylacetate-CoA ligase (hydroxyphenylacetate) | ATP + CoA + 4-Hydroxyphenylacetate → AMP + Diphosphate + 4 Hydroxyphenylacetyl CoA C29H42N7O18P3S | cytosol | 6.2.1.- | WP_093921715.1 | -
Phenylacetate-CoA ligase (indoleacetate) | ATP + CoA + Indole 3 acetate → AMP + Diphosphate + S-2-(indol-3-yl)acetyl-CoA | cytosol | - | WP_093921715.1 | -
Phosphoserine:homoserine phosphotransferase | L-Homoserine + O-Phospho-L-serine → O-Phospho-L-homoserine + L-Serine | cytosol | - | - | -

Genes: WP_093918897.1, WP_093920533.1, WP_093920295.1, WP_093919033.1, WP_093921715.1